Organism: Cucumis sativus
Source: MapMan bin assignment (MapMan store resource 536)

Genes assigned to this bin (1):
- csav3_6g041100

MapMan bin: Protein biosynthesis > ribosome biogenesis > large ribosomal subunit (LSU) > LSU processome > 60S ribosomal subunit cytoplasmic maturation > maturation factor (NSA2)
Identifier: 17.1.2.2.3.3
Parent bin: Protein biosynthesis > ribosome biogenesis > large ribosomal subunit (LSU) > LSU processome > 60S ribosomal subunit cytoplasmic maturation
